Chlorella Ohadii GEM (fayazsoleymani/c_ohadii_GEM): pyrimidine deoxyribonucleotides de novo biosynthesis II
Organism: Chlorella ohadii
3 reactions and 8 genes.
The model file names no subsystems; reactions are grouped by the subsystem or pathway that their identifiers have in BiGG, VMH, KEGG or MetaCyc, so a group may be only a fragment of its pathway.

reaction | equation | compartment | EC | gene rule | PMID
dTDP kinase | dTDP + ATP -> dTTP + ADP | cytoplasm | 2.7.4.6 | (KAI7844367.1 and KAI7845218.1 and KAI7845554.1) or KAI7839914.1 or KAI7840054.1 | -
thymidylate synthase;5,10-methylenetetrahydrofolate:dUMP C-methyltransferase;dTMP synthase | dUMP + METHYLENE-THF-GLU-N -> DIHYDROFOLATE-GLU-N + dTMP | cytoplasm | 2.1.1.45 | KAI7835631.1 or KAI7835628.1 | -
dUTP diphosphatase;dUTP pyrophosphohydrolase;deoxyuridine 5'-triphosphate nucleotidohydrolase | H2O [mitochondrion] + dUTP [mitochondrion] + 5.79014e-05 prot_KAI7843526.1 [0] -> H+ [mitochondrion] + diphosphate [mitochondrion] + dUMP [mitochondrion] | several | 3.6.1.23, 3.6.1.9 | KAI7844965.1 | -

Genes: KAI7844367.1, KAI7845218.1, KAI7845554.1, KAI7839914.1, KAI7840054.1, KAI7835631.1, KAI7835628.1, KAI7844965.1